Pathway: Folate biosynthesis - Catenulispora acidiphila
KEGG pathway cai00790
Organism: Catenulispora acidiphila (Prokaryotes > Bacteria > Actinomycetota > Catenulispora)
Genes are placed on KEGG's reference pathway by orthology. The organism may not use every step.
Class: Metabolism > Metabolism of cofactors and vitamins

Tetrahydrofolate biosynthesis, GTP => THF (module M00126, partly present)
(1) GTP => Formamidopyrimidine nucleoside triphosphate. GTP + H2O <=> Formamidopyrimidine nucleoside triphosphate (R00428, EC 3.5.4.16). Catalysed by GTP cyclohydrolase IA: Caci_2639, Caci_8425.
(2) Formamidopyrimidine nucleoside triphosphate => 2,5-Diaminopyrimidine nucleoside triphosphate. Formamidopyrimidine nucleoside triphosphate + H2O <=> 2,5-Diaminopyrimidine nucleoside triphosphate + Formate (R05046, EC 3.5.4.16). Catalysed by GTP cyclohydrolase IA: Caci_2639, Caci_8425.
(3) 2,5-Diaminopyrimidine nucleoside triphosphate <=> 2,5-Diamino-6-(5'-triphosphoryl-3',4'-trihydroxy-2'-oxopentyl)-amino-4-oxopyrimidine (R05048, EC 3.5.4.16). Catalysed by GTP cyclohydrolase IA: Caci_2639, Caci_8425.
(4) 2,5-Diamino-6-(5'-triphosphoryl-3',4'-trihydroxy-2'-oxopentyl)-amino-4-oxopyrimidine => 7,8-Dihydroneopterin 3'-triphosphate. 7,8-Dihydroneopterin 3'-triphosphate + H2O <=> 2,5-Diamino-6-(5'-triphosphoryl-3',4'-trihydroxy-2'-oxopentyl)-amino-4-oxopyrimidine (R04639, EC 3.5.4.16). Catalysed by GTP cyclohydrolase IA: Caci_2639, Caci_8425.
(5) 7,8-Dihydroneopterin 3'-triphosphate => Dihydroneopterin phosphate. Reaction R04638. No gene is listed for this step.
(6) Dihydroneopterin phosphate => 7,8-Dihydroneopterin. Reaction R04621. No gene is listed for this step.
(7) 7,8-Dihydroneopterin => 6-(Hydroxymethyl)-7,8-dihydropterin. 7,8-Dihydroneopterin <=> Glycolaldehyde + 6-(Hydroxymethyl)-7,8-dihydropterin (R03504, EC 4.1.2.25). Catalysed by 7,8-dihydroneopterin aldolase/epimerase/oxygenase: Caci_8421.
(8) 6-(Hydroxymethyl)-7,8-dihydropterin => 6-Hydroxymethyl-7,8-dihydropterin diphosphate. ATP + 6-(Hydroxymethyl)-7,8-dihydropterin <=> AMP + 6-Hydroxymethyl-7,8-dihydropterin diphosphate (R03503, EC 2.7.6.3). Catalysed by 2-amino-4-hydroxy-6-hydroxymethyldihydropteridine diphosphokinase: Caci_8420.
(9) From the product of step 7: 6-(Hydroxymethyl)-7,8-dihydropterin => Dihydropteroate. 6-(Hydroxymethyl)-7,8-dihydropterin + 4-Aminobenzoate <=> Dihydropteroate + H2O (R03066, EC 2.5.1.15). Catalysed by dihydropteroate synthase: Caci_8423.
(10) From the product of step 8: 6-Hydroxymethyl-7,8-dihydropterin diphosphate => Dihydropteroate. 6-Hydroxymethyl-7,8-dihydropterin diphosphate + 4-Aminobenzoate <=> Diphosphate + Dihydropteroate (R03067, EC 2.5.1.15). Catalysed by dihydropteroate synthase: Caci_8423.
(11) Dihydropteroate => Dihydrofolate. ATP + Dihydropteroate + L-Glutamate <=> ADP + Orthophosphate + Dihydrofolate (R02237, EC 6.3.2.12, 6.3.2.17). Catalysed by dihydrofolate synthase / folylpolyglutamate synthase: Caci_7289.
(12) Dihydrofolate <=> Tetrahydrofolate. Reaction R00936 or R00939. No gene is listed for this step.

Molybdenum cofactor biosynthesis, GTP => molybdenum cofactor (module M00880, partly present)
(1) GTP => (8S)-3',8-Cyclo-7,8-dihydroguanosine 5'-triphosphate. GTP + S-Adenosyl-L-methionine + Reduced acceptor <=> (8S)-3',8-Cyclo-7,8-dihydroguanosine 5'-triphosphate + 5'-Deoxyadenosine + L-Methionine + Acceptor (R09394, EC 4.1.99.22). Catalysed by GTP 3',8-cyclase: Caci_2295.
(2) (8S)-3',8-Cyclo-7,8-dihydroguanosine 5'-triphosphate => Precursor Z. (8S)-3',8-Cyclo-7,8-dihydroguanosine 5'-triphosphate + H2O <=> Precursor Z + Diphosphate (R11372, EC 4.6.1.17). Catalysed by cyclic pyranopterin monophosphate synthase: Caci_0114.
(3) Precursor Z => Molybdopterin. Precursor Z + 2 Thiocarboxy-[sulfur-carrier protein] <=> Molybdopterin + 2 Sulfur-carrier protein (R09395, EC 2.8.1.12). Catalysed by molybdopterin synthase catalytic subunit: Caci_7931.
(4) Molybdopterin => Adenylated molybdopterin. Reaction R09726. No gene is listed for this step.
(5) Adenylated molybdopterin => Molybdoenzyme molybdenum cofactor. Reaction R09735. No gene is listed for this step.

Further reactions
GTP => 2,5-Diamino-6-(5-phospho-D-ribosylamino)pyrimidin-4(3H)-one. GTP + 4 H2O <=> Formate + 2,5-Diamino-6-(5-phospho-D-ribosylamino)pyrimidin-4(3H)-one + 2 Orthophosphate (R00425, EC 3.5.4.25). Catalysed by GTP cyclohydrolase II: Caci_1820, Caci_3851; 3,4-dihydroxy 2-butanone 4-phosphate synthase / GTP cyclohydrolase II: Caci_3108.
7,8-Dihydroneopterin => 7,8-Dihydroxanthopterin. 7,8-Dihydroneopterin + Oxygen <=> 7,8-Dihydroxanthopterin + Formate + Glycolaldehyde (R11037, EC 1.13.11.81). Catalysed by 7,8-dihydroneopterin aldolase/epimerase/oxygenase: Caci_8421.
7,8-Dihydroneopterin <=> 7,8-Dihydromonapterin (R11073, EC 5.1.99.8). Catalysed by 7,8-dihydroneopterin aldolase/epimerase/oxygenase: Caci_8421.
Tetrahydrofolate <=> THF-L-glutamate. ATP + Tetrahydrofolate + L-Glutamate <=> ADP + Orthophosphate + THF-L-glutamate (R00942, EC 6.3.2.17). Catalysed by dihydrofolate synthase / folylpolyglutamate synthase: Caci_7289.
4a-Hydroxytetrahydrobiopterin => Dihydrobiopterin. 4a-Hydroxytetrahydrobiopterin <=> Dihydrobiopterin + H2O (R04734, EC 4.2.1.96). Catalysed by 4a-hydroxytetrahydrobiopterin dehydratase: Caci_0741, Caci_3428, Caci_5883.
Chorismate => 4-Amino-4-deoxychorismate. Chorismate + L-Glutamine <=> 4-Amino-4-deoxychorismate + L-Glutamate (R01716, EC 2.6.1.85). Catalysed by para-aminobenzoate synthetase component II: Caci_0039; para-aminobenzoate synthetase component I: Caci_2219.
THF-polyglutamate <=> THF-polyglutamate. ATP + THF-polyglutamate(n) + L-Glutamate <=> ADP + Orthophosphate + THF-polyglutamate(n+1) (R04241, EC 6.3.2.17). Catalysed by dihydrofolate synthase / folylpolyglutamate synthase: Caci_7289.
